GMP biosynthesis in Micromonospora haikouensis

Class: Purine metabolism. Proteins placed by automatic annotation (unreviewed entries).

Sub-pathway: GMP from XMP (L-Gln route)
Step 1 of 1: GMP synthase (glutamine-hydrolyzing) (EC 6.3.5.2). Genes: guaA (TK50_19375, A0A0D0WWU1)
  XMP + L-glutamine + ATP + H2O = GMP + L-glutamate + AMP + diphosphate + 2 H(+) [RHEA:11680]
